One subsystem of EMBL GEMs Vibrio coralliilyticus OCN014, a genome-scale metabolic model of Vibrio coralliilyticus OCN014: 12 reactions and 14 genes.
The model file names no subsystems; reactions are grouped by the subsystem or pathway that their identifiers have in BiGG, VMH, KEGG or MetaCyc, so a group may be only a fragment of its pathway.

- 2-Dehydro-3-deoxy-D-gluconate 6-phosphate → Glyceraldehyde 3-phosphate + Pyruvate in the cytosol. 2-dehydro-3-deoxy-phosphogluconate aldolase (EC 4.1.2.55), encoded by WP_040121600.1 or WP_040122126.1.
- Glyceraldehyde 3-phosphate + Sedoheptulose 7-phosphate ⇌ D-Erythrose 4-phosphate + D-Fructose 6-phosphate in the cytosol. Transaldolase (EC 2.2.1.2), encoded by WP_040121580.1.
- Sedoheptulose 1,7-bisphosphate ⇌ Dihydroxyacetone phosphate + D-Erythrose 4-phosphate in the cytosol. Sedoheptulose 1,7-bisphosphate D-glyceraldehyde-3-phosphate-lyase (EC 4.1.2.13), encoded by fbaA or P6988_RS09400.
- D-Erythrose 4-phosphate + D-Xylulose 5-phosphate ⇌ D-Fructose 6-phosphate + Glyceraldehyde 3-phosphate in the cytosol. Transketolase (EC 2.2.1.1), encoded by WP_038509538.1 or WP_040121579.1.
- Alpha-D-Ribose 5-phosphate + D-Xylulose 5-phosphate ⇌ Glyceraldehyde 3-phosphate + Sedoheptulose 7-phosphate in the cytosol. Transketolase (EC 2.2.1.1), encoded by WP_038509538.1 or WP_040121579.1.
- ATP + Sedoheptulose 7-phosphate → ADP + H+ + Sedoheptulose 1,7-bisphosphate in the cytosol. Phosphofructokinase (s7p) (EC 2.7.1.11), encoded by pfkA.
- Nicotinamide adenine dinucleotide phosphate + Beta D glucose 6 phosphate → 6-phospho-D-glucono-1,5-lactone + H+ + Nicotinamide adenine dinucleotide phosphate - reduced in the cytosol. Beta-D-Glucose-6-phosphate NADP+ 1-oxoreductase (EC 1.1.1.49), encoded by zwf.
- D-Glucose 6-phosphate + Nicotinamide adenine dinucleotide phosphate ⇌ 6-phospho-D-glucono-1,5-lactone + H+ + Nicotinamide adenine dinucleotide phosphate - reduced in the cytosol. Glucose 6-phosphate dehydrogenase (EC 1.1.1.49), encoded by zwf.
- 6-phospho-D-glucono-1,5-lactone + H2O → 6-Phospho-D-gluconate + H+ in the cytosol. 6-phosphogluconolactonase (EC 3.1.1.31), encoded by WP_040121763.1.
- 6-Phospho-D-gluconate + Nicotinamide adenine dinucleotide phosphate → CO2 + Nicotinamide adenine dinucleotide phosphate - reduced + D-Ribulose 5-phosphate in the cytosol. Phosphogluconate dehydrogenase (EC 1.1.1.44), encoded by WP_040121368.1 or WP_040121764.1.
- D-Ribulose 5-phosphate ⇌ D-Xylulose 5-phosphate in the cytosol. Ribulose 5-phosphate 3-epimerase (EC 5.1.3.1), encoded by rpe.
- Alpha-D-Ribose 5-phosphate ⇌ D-Ribulose 5-phosphate in the cytosol. Ribose-5-phosphate isomerase (EC 5.3.1.6), encoded by rpiA.

Subsystem: Pentose phosphate pathway